A KEGG organism pathway
Organism: Aeromicrobium wangtongii (Prokaryotes > Bacteria > Actinomycetota > Aeromicrobium)
The steps and any description are KEGG's general ones. This genome's genes are matched to them by orthology.

## Reaction sequence 1
(1) D-Fructose 6-phosphate <=> D-Mannose 6-phosphate. D-Mannose 6-phosphate <=> D-Fructose 6-phosphate (R00772, EC 5.3.1.8). Catalysed by mannose-6-phosphate isomerase: manA (NQV15_02400).
(2) D-Mannose 6-phosphate <=> D-Mannose 1-phosphate (R01818, EC 5.4.2.8). Catalysed by phosphomannomutase: NQV15_04430, NQV15_14305.
(3) D-Mannose 1-phosphate => GDP-mannose. GTP + D-Mannose 1-phosphate <=> Diphosphate + GDP-mannose (R00885, EC 2.7.7.13). Catalysed by mannose-1-phosphate guanylyltransferase: NQV15_02405, NQV15_07265.

## Reaction sequence 2
(1) GDP-mannose => GDP-4-dehydro-6-deoxy-D-mannose. GDP-mannose <=> GDP-4-dehydro-6-deoxy-D-mannose + H2O (R00888, EC 4.2.1.47). Catalysed by GDPmannose 4,6-dehydratase: gmd (NQV15_00560).
(2) GDP-4-dehydro-6-deoxy-D-mannose => GDP-L-fucose. GDP-L-fucose + NADP+ <=> GDP-4-dehydro-6-deoxy-D-mannose + NADPH + H+ (R05692, EC 1.1.1.271). Catalysed by GDP-L-fucose synthase: NQV15_00555.

## Further reactions
* D-Fructose => D-Fructose 6-phosphate. ATP + D-Fructose <=> ADP + D-Fructose 6-phosphate (R00760, EC 2.7.1.4). Catalysed by fructokinase: NQV15_17095.
* D-Fructose 6-phosphate => D-Fructose 1,6-bisphosphate. ATP + D-Fructose 6-phosphate <=> ADP + D-Fructose 1,6-bisphosphate (R00756, EC 2.7.1.11). Catalysed by 6-phosphofructokinase 1: NQV15_17555; ATP-dependent phosphofructokinase / diphosphate-dependent phosphofructokinase: NQV15_06850.
* D-Fructose 1,6-bisphosphate => D-Fructose 6-phosphate. D-Fructose 1,6-bisphosphate + H2O <=> D-Fructose 6-phosphate + Orthophosphate (R00762, EC 3.1.3.11). Catalysed by fructose-1,6-bisphosphatase II: glpX (NQV15_04120).
* D-Fructose 6-phosphate <=> D-Fructose 1,6-bisphosphate. Diphosphate + D-Fructose 6-phosphate <=> Orthophosphate + D-Fructose 1,6-bisphosphate (R00764, EC 2.7.1.90). Catalysed by ATP-dependent phosphofructokinase / diphosphate-dependent phosphofructokinase: NQV15_06850.
* D-Fructose 1,6-bisphosphate <=> D-Glyceraldehyde 3-phosphate. D-Fructose 1,6-bisphosphate <=> Glycerone phosphate + D-Glyceraldehyde 3-phosphate (R01068, EC 4.1.2.13). Catalysed by fructose-bisphosphate aldolase, class II: fbaA (NQV15_01565).
* D-Glyceraldehyde 3-phosphate <=> Glycerone phosphate (R01015, EC 5.3.1.1). Catalysed by triosephosphate isomerase (TIM): tpiA (NQV15_08410).
* D-Fructose 1-phosphate <=> Glycerone phosphate + D-Glyceraldehyde (R02568, EC 4.1.2.13). Catalysed by fructose-bisphosphate aldolase, class II: fbaA.
* alpha-D-Glucose <=> D-Fructose (R00878, EC 5.3.1.5). Catalysed by xylose isomerase: xylA (NQV15_08255).
* D-Sorbitol => alpha-D-Glucose. D-Sorbitol + Oxygen <=> alpha-D-Glucose + Hydrogen peroxide (R11620, EC 1.1.3.41). Catalysed by alditol oxidase: NQV15_04300.
* D-Allose 6-phosphate <=> D-Allulose 6-phosphate (R09030, EC 5.3.1.6). Catalysed by ribose 5-phosphate isomerase B: NQV15_05315.
* Mannitol <=> D-Fructose. Mannitol + NAD+ <=> D-Fructose + NADH + H+ (R00868, EC 1.1.1.67). Catalysed by mannitol 2-dehydrogenase: NQV15_16685.

This pathway is Fructose and mannose metabolism - Aeromicrobium wangtongii.
KEGG pathway awn00051
Class: Metabolism > Carbohydrate metabolism

## Modules complete in this genome
* GDP-L-Fuc biosynthesis, GDP-Man => GDP-L-Fuc (M01016)
* GDP-Man biosynthesis, Fru-6P => GDP-Man (M01000)
